Organism: Corynebacterium tuberculostearicum. Proteins placed by automatic annotation (unreviewed entries).

Sub-pathway: (S)-lactate from pyruvate
Step 1 of 1: L-lactate dehydrogenase (EC 1.1.1.27). Genes: ldh (JDP02_11170, A0A8I1HXM5)
  (S)-lactate + NAD(+) = pyruvate + NADH + H(+) [RHEA:23444]

Pathway: pyruvate fermentation to lactate (fermentation) in Corynebacterium tuberculostearicum.
